Organism: Ignavibacterium album JCM 16511, genome GCF_000258405.1 (Other_Bacteria); 10 of 14 orthologous groups of one pathway present.

- GlnS, Glutamyl-tRNA synthetase (COG0008; EC 6.1.1.17): IALB_RS08795 (WP_014560625.1, 488 aa), IALB_RS08810 (WP_014560628.1, 564 aa)
- HemA, Glutamyl-tRNA reductase (COG0373; EC 1.2.1.70): IALB_RS02660 (WP_014559413.1, 429 aa)
- HemL, Glutamate-1-semialdehyde aminotransferase (COG0001; EC 5.4.3.8): IALB_RS07545 (WP_014560382.1, 447 aa), IALB_RS12330 (WP_014561330.1, 2657 aa), IALB_RS15390 (WP_014561954.1, 430 aa)
- HemB, Delta-aminolevulinic acid dehydratase (porphobilinogen synthase) (COG0113; EC 4.2.1.24): IALB_RS01110 (WP_014559099.1, 328 aa)
- HemC, Porphobilinogen deaminase (COG0181; EC 2.5.1.61): IALB_RS02655 (WP_014559412.1, 312 aa)
- HemD, Uroporphyrinogen-III synthase (COG1587; EC 4.2.1.75): IALB_RS02645 (WP_041294033.1, 465 aa)
- HemE, Uroporphyrinogen-III decarboxylase (COG0407; EC 4.1.1.37): IALB_RS02640 (WP_014559409.1, 359 aa), IALB_RS09045 (WP_014560675.1, 342 aa)
- HemN, Coproporphyrinogen III oxidase, SAM-dependent (COG0635; EC 1.3.98.3): IALB_RS00675 (WP_014559010.1, 376 aa), IALB_RS02635 (WP_014559408.1, 458 aa)
- HemY, Protoporphyrinogen IX oxidase (COG1232; EC 1.3.3.4): IALB_RS01120 (WP_014559101.1, 462 aa)
- HemH, Protoheme ferro-lyase (ferrochelatase) (COG0276; EC 4.99.1.1): IALB_RS14865 (WP_014561845.1, 337 aa)
Not found in this genome: HemF (COG0408), FldA (COG0716), HemJ (COG1981), CysG2 (COG1648)

Pathway or system: Heme biosynthesis.
